L-isoleucine biosynthesis in Exserohilum turcica Et28A

Class: Amino-acid biosynthesis. Proteins placed by automatic annotation (unreviewed entries).

Sub-pathway: 2-oxobutanoate from L-threonine
Step 1 of 1: threonine ammonia-lyase (EC 4.3.1.19). Genes: SETTUDRAFT_165792 (R0JYG6)
  L-threonine = 2-oxobutanoate + NH4(+) [RHEA:22108]

Sub-pathway: L-isoleucine from 2-oxobutanoate
Step 1 of 4: acetolactate synthase (EC 2.2.1.6). Genes: SETTUDRAFT_164963 (R0IAP6)
  2 pyruvate + H(+) = (2S)-2-acetolactate + CO2 [RHEA:25249]
Step 2 of 4: ketol-acid reductoisomerase (NADP(+)) (EC 1.1.1.86); ketol-acid reductoisomerase [NAD(P)(+)] (EC 1.1.1.383). Genes: SETTUDRAFT_162368 (R0J4X3)
  (2R)-2,3-dihydroxy-3-methylbutanoate + NADP(+) = (2S)-2-acetolactate + NADPH + H(+) [RHEA:22068]
  (2R,3R)-2,3-dihydroxy-3-methylpentanoate + NADP(+) = (S)-2-ethyl-2-hydroxy-3-oxobutanoate + NADPH + H(+) [RHEA:13493]
Step 3 of 4: dihydroxy-acid dehydratase (EC 4.2.1.9). Genes: SETTUDRAFT_134820 (R0KER8)
  (2R)-2,3-dihydroxy-3-methylbutanoate = 3-methyl-2-oxobutanoate + H2O [RHEA:24809]
  (2R,3R)-2,3-dihydroxy-3-methylpentanoate = (S)-3-methyl-2-oxopentanoate + H2O [RHEA:27694]
Step 3 of 4: dihydroxy-acid dehydratase (EC 4.2.1.9). Genes: SETTUDRAFT_43080 (R0JPX0)
  (2R,3R)-2,3-dihydroxy-3-methylpentanoate = (S)-3-methyl-2-oxopentanoate + H2O [RHEA:27694]
  (2R)-2,3-dihydroxy-3-methylbutanoate = 3-methyl-2-oxobutanoate + H2O [RHEA:24809]

Not placed at a step:
Other members. Genes: SETTUDRAFT_166515 (R0JY72)
